ecModel_batch (Yeast-Species-GEMs, ec_Zygosaccharomyces_rouxii_GEM): Phosphonate and phosphinate metabolism
Organism: Zygosaccharomyces rouxii
18 reactions and 3 genes.

1. choline phosphate cytididyltransferase, EC 2.7.7.15
   choline phosphate + CTP + H+ => CDP-choline + diphosphate  (cytoplasm)
   Genes: C5E0C6_ZYGRC

2. phosphoethanolamine cytidyltransferase, EC 2.7.7.14
   CTP + H+ + O-phosphoethanolamine => CDP-ethanolamine + diphosphate  (cytoplasm)
   Genes: C5E0A5_ZYGRC

3. ethanolaminephosphotransferase (1-16:0, 2-16:1), ER membrane, EC 2.7.8.1, 2.7.8.2
   diglyceride (1-16:0, 2-16:1) + CDP-ethanolamine => H+ + CMP + phosphatidylethanolamine (1-16:0, 2-16:1)  (endoplasmic reticulum membrane)
   Genes: C5DZP8_ZYGRC

4. ethanolaminephosphotransferase (1-16:1, 2-16:1), ER membrane, EC 2.7.8.1, 2.7.8.2
   diglyceride (1-16:1, 2-16:1) + CDP-ethanolamine => H+ + CMP + phosphatidylethanolamine (1-16:1, 2-16:1)  (endoplasmic reticulum membrane)
   Genes: C5DZP8_ZYGRC

5. ethanolaminephosphotransferase (1-18:0, 2-16:1), ER membrane, EC 2.7.8.1, 2.7.8.2
   diglyceride (1-18:0, 2-16:1) + CDP-ethanolamine => H+ + CMP + phosphatidylethanolamine (1-18:0, 2-16:1)  (endoplasmic reticulum membrane)
   Genes: C5DZP8_ZYGRC

6. ethanolaminephosphotransferase (1-18:1, 2-16:1), ER membrane, EC 2.7.8.1, 2.7.8.2
   diglyceride (1-18:1, 2-16:1) + CDP-ethanolamine => H+ + CMP + phosphatidylethanolamine (1-18:1, 2-16:1)  (endoplasmic reticulum membrane)
   Genes: C5DZP8_ZYGRC

7. ethanolaminephosphotransferase (1-16:0, 2-18:1), ER membrane, EC 2.7.8.1, 2.7.8.2
   diglyceride (1-16:0, 2-18:1) + CDP-ethanolamine => H+ + CMP + phosphatidylethanolamine (1-16:0, 2-18:1)  (endoplasmic reticulum membrane)
   Genes: C5DZP8_ZYGRC

8. ethanolaminephosphotransferase (1-16:1, 2-18:1), ER membrane, EC 2.7.8.1, 2.7.8.2
   diglyceride (1-16:1, 2-18:1) + CDP-ethanolamine => H+ + CMP + phosphatidylethanolamine (1-16:1, 2-18:1)  (endoplasmic reticulum membrane)
   Genes: C5DZP8_ZYGRC

9. ethanolaminephosphotransferase (1-18:0, 2-18:1), ER membrane, EC 2.7.8.1, 2.7.8.2
   diglyceride (1-18:0, 2-18:1) + CDP-ethanolamine => H+ + CMP + phosphatidylethanolamine (1-18:0, 2-18:1)  (endoplasmic reticulum membrane)
   Genes: C5DZP8_ZYGRC

10. ethanolaminephosphotransferase (1-18:1, 2-18:1), ER membrane, EC 2.7.8.1, 2.7.8.2
   diglyceride (1-18:1, 2-18:1) + CDP-ethanolamine => H+ + CMP + phosphatidylethanolamine (1-18:1, 2-18:1)  (endoplasmic reticulum membrane)
   Genes: C5DZP8_ZYGRC

11. cholinephosphotransferase (1-16:0, 2-16:1), ER membrane, EC 2.7.8.1, 2.7.8.2
   diglyceride (1-16:0, 2-16:1) + CDP-choline => H+ + CMP + phosphatidylcholine (1-16:0, 2-16:1)  (endoplasmic reticulum membrane)
   Genes: C5DZP8_ZYGRC

12. cholinephosphotransferase (1-16:1, 2-16:1), ER membrane, EC 2.7.8.1, 2.7.8.2
   diglyceride (1-16:1, 2-16:1) + CDP-choline => H+ + CMP + phosphatidylcholine (1-16:1, 2-16:1)  (endoplasmic reticulum membrane)
   Genes: C5DZP8_ZYGRC

13. cholinephosphotransferase (1-18:0, 2-16:1), ER membrane, EC 2.7.8.1, 2.7.8.2
   diglyceride (1-18:0, 2-16:1) + CDP-choline => H+ + CMP + phosphatidylcholine (1-18:0, 2-16:1)  (endoplasmic reticulum membrane)
   Genes: C5DZP8_ZYGRC

14. cholinephosphotransferase (1-18:1, 2-16:1), ER membrane, EC 2.7.8.1, 2.7.8.2
   diglyceride (1-18:1, 2-16:1) + CDP-choline => H+ + CMP + phosphatidylcholine (1-18:1, 2-16:1)  (endoplasmic reticulum membrane)
   Genes: C5DZP8_ZYGRC

15. cholinephosphotransferase (1-16:0, 2-18:1), ER membrane, EC 2.7.8.1, 2.7.8.2
   diglyceride (1-16:0, 2-18:1) + CDP-choline => H+ + CMP + phosphatidylcholine (1-16:0, 2-18:1)  (endoplasmic reticulum membrane)
   Genes: C5DZP8_ZYGRC

16. cholinephosphotransferase (1-16:1, 2-18:1), ER membrane, EC 2.7.8.1, 2.7.8.2
   diglyceride (1-16:1, 2-18:1) + CDP-choline => H+ + CMP + phosphatidylcholine (1-16:1, 2-18:1)  (endoplasmic reticulum membrane)
   Genes: C5DZP8_ZYGRC

17. cholinephosphotransferase (1-18:0, 2-18:1), ER membrane, EC 2.7.8.1, 2.7.8.2
   diglyceride (1-18:0, 2-18:1) + CDP-choline => H+ + CMP + phosphatidylcholine (1-18:0, 2-18:1)  (endoplasmic reticulum membrane)
   Genes: C5DZP8_ZYGRC

18. cholinephosphotransferase (1-18:1, 2-18:1), ER membrane, EC 2.7.8.1, 2.7.8.2
   diglyceride (1-18:1, 2-18:1) + CDP-choline => H+ + CMP + phosphatidylcholine (1-18:1, 2-18:1)  (endoplasmic reticulum membrane)
   Genes: C5DZP8_ZYGRC

Genes: C5E0C6_ZYGRC, C5E0A5_ZYGRC, C5DZP8_ZYGRC